Organism: Bradyrhizobium commune. Proteins placed by automatic annotation (unreviewed entries).

Sub-pathway: menaquinol from 1,4-dihydroxy-2-naphthoate
Step 2 of 2: demethylmenaquinone methyltransferase (EC 2.1.1.163); 2-methoxy-6-polyprenyl-1,4-benzoquinol methylase (EC 2.1.1.201). Genes: ubiE (IC761_00355, A0A7S9D5X8)
  a 2-demethylmenaquinol + S-adenosyl-L-methionine = a menaquinol + S-adenosyl-L-homocysteine + H(+) [RHEA:42640]
  a 2-methoxy-6-(all-trans-polyprenyl)benzene-1,4-diol + S-adenosyl-L-methionine = a 5-methoxy-2-methyl-3-(all-trans-polyprenyl)benzene-1,4-diol + S-adenosyl-L-homocysteine + H(+) [RHEA:28286]

Pathway: menaquinone biosynthesis (quinol/quinone metabolism) in Bradyrhizobium commune.
